Lipid metabolism > glycerolipid biosynthesis > phosphatidylethanolamine > mitochondrial phosphatidylserine decarboxylation pathway > membrane juxtaposition-dependent route > MICOS complex
Musa acuminata, MapMan bin assignment (PLAZA 5.0)

Identifier: 5.2.4.3.2.1
Parent bin: Lipid metabolism > glycerolipid biosynthesis > phosphatidylethanolamine > mitochondrial phosphatidylserine decarboxylation pathway > membrane juxtaposition-dependent route
Child terms with annotated genes: Lipid metabolism > glycerolipid biosynthesis > phosphatidylethanolamine > mitochondrial phosphatidylserine decarboxylation pathway > membrane juxtaposition-dependent route > MICOS complex > component Mic60 (1); Lipid metabolism > glycerolipid biosynthesis > phosphatidylethanolamine > mitochondrial phosphatidylserine decarboxylation pathway > membrane juxtaposition-dependent route > MICOS complex > component Mic10 (3); Lipid metabolism > glycerolipid biosynthesis > phosphatidylethanolamine > mitochondrial phosphatidylserine decarboxylation pathway > membrane juxtaposition-dependent route > MICOS complex > component DGS1 (3)

Lipid metabolism > glycerolipid biosynthesis > phosphatidylethanolamine > mitochondrial phosphatidylserine decarboxylation pathway > membrane juxtaposition-dependent route > MICOS complex > component Mic60 (1):
Ma05_g19530

Lipid metabolism > glycerolipid biosynthesis > phosphatidylethanolamine > mitochondrial phosphatidylserine decarboxylation pathway > membrane juxtaposition-dependent route > MICOS complex > component Mic10 (3):
Ma07_g24930, Ma06_g30880, Ma09_g08050

Lipid metabolism > glycerolipid biosynthesis > phosphatidylethanolamine > mitochondrial phosphatidylserine decarboxylation pathway > membrane juxtaposition-dependent route > MICOS complex > component DGS1 (3):
Ma04_g00210, Ma07_g22710, Ma07_g22780
